Organism: Utricularia gibba
Source: MapMan bin assignment (PLAZA 5.0)

Genes assigned to this bin (24):
unitig_899.g15520, unitig_26.g9837, unitig_747.g21839, unitig_699.g19115, unitig_22.g6017, unitig_22.g6142, unitig_578.g16072, unitig_748.g8433, unitig_750.g28503, unitig_748.g8521, unitig_748.g8481, unitig_52.g17582, unitig_52.g17597, unitig_899.g15522, unitig_8.g4935, unitig_0.g2522, unitig_8.g2964, unitig_747.g21832, unitig_748.g8480, unitig_736.g22231, unitig_62.g23461, unitig_32.g10705, unitig_27.g25215, unitig_26.g8780

MapMan bin: RNA biosynthesis > transcriptional regulation > Homeobox  transcription factor superfamily > transcription factor (zf-HD)
Identifier: 15.5.3.12
Parent bin: RNA biosynthesis > transcriptional regulation > Homeobox  transcription factor superfamily
